Clusters of the STRING functional association network
Organism: Oryza barthii

Mixed, incl. GDP dissociation inhibitor, and Ras of Complex, Roc, domain of DAPkinase: A0A0D3EQ57, A0A0D3ESK9, A0A0D3FEV2, A0A0D3GPG6, A0A0D3HBC1, A0A0D3HME5
Mixed, incl. Pollen receptor-like kinase 1-6/SFR4-like, and Peptide receptor activity: A0A0D3ER28, A0A0D3EVM0, A0A0D3F0V2, A0A0D3FA07, A0A0D3FI43, A0A0D3FI65, A0A0D3FJH3, A0A0D3FPM8, A0A0D3G0Z5, A0A0D3G5S5, A0A0D3G8Z5, A0A0D3G903, A0A0D3G912, A0A0D3GBN8, A0A0D3GIZ8, A0A0D3GJI8, A0A0D3GK77, A0A0D3GMD4, A0A0D3GNN4, A0A0D3GQR3, A0A0D3GTK5, A0A0D3GV07, A0A0D3GZ93, A0A0D3H0S6, A0A0D3H0U7, A0A0D3H3J8, A0A0D3HFX5, A0A0D3HSI8
Mixed, incl. Pollen receptor-like kinase 1-6/SFR4-like, and Tissue homeostasis: A0A0D3ER28, A0A0D3EVM0, A0A0D3FA07, A0A0D3FI43, A0A0D3FI65, A0A0D3G0Z5, A0A0D3G5S5, A0A0D3G8Z5, A0A0D3GBN8, A0A0D3GIZ8, A0A0D3GJI8, A0A0D3GMD4, A0A0D3GTK5, A0A0D3GV07, A0A0D3H0S6, A0A0D3H0U7, A0A0D3HFX5, A0A0D3HSI8
Mixed, incl. Regulation of exocytosis, and Prenyltransferase: A0A0D3F4E7, A0A0D3F8C0, A0A0D3G5R5, A0A0D3G8M5, A0A0D3GNB8, A0A0D3H228
Mostly uncharacterized, incl. Tissue homeostasis, and Phloem development: A0A0D3ER28, A0A0D3EVM0, A0A0D3FI43, A0A0D3FI65, A0A0D3G0Z5, A0A0D3G5S5, A0A0D3G8Z5, A0A0D3GBN8, A0A0D3GJI8, A0A0D3H0S6, A0A0D3H0U7
Mixed, incl. Tissue homeostasis, and Phloem development: A0A0D3FI43, A0A0D3G8Z5, A0A0D3GBN8, A0A0D3H0S6, A0A0D3H0U7
VPS9 domain, and Cytoplasmic side of endosome membrane: A0A0D3FDX4, A0A0D3FGI6, A0A0D3FR84, A0A0D3GK40, A0A0D3H073, A0A0D3HE40
HOPS complex, and Rab subfamily of small GTPases: A0A0D3ELB0, A0A0D3ES82, A0A0D3ETA6, A0A0D3EZB6, A0A0D3F027, A0A0D3FN93, A0A0D3FSW5, A0A0D3FT74, A0A0D3FV22, A0A0D3G295, A0A0D3G9S7, A0A0D3GA83, A0A0D3GKI4, A0A0D3GWX9, A0A0D3H0F4, A0A0D3H725, A0A0D3HX13
Mixed, incl. HOPS complex, and Mon1-Ccz1 complex: A0A0D3ELB0, A0A0D3ES82, A0A0D3ETA6, A0A0D3EZB6, A0A0D3FN93, A0A0D3FSW5, A0A0D3FT74, A0A0D3FV22, A0A0D3G9S7, A0A0D3GA83, A0A0D3GWX9, A0A0D3H0F4
HOPS complex: A0A0D3ES82, A0A0D3FSW5, A0A0D3FT74, A0A0D3FV22, A0A0D3GWX9
Mixed, incl. TBC/RABGAPs, and Nuclear control of ATP synthase 2: A0A0D3EII3, A0A0D3EVY4, A0A0D3FB20, A0A0D3FH18, A0A0D3FIL3, A0A0D3FJ36, A0A0D3FNE9, A0A0D3G8Q7, A0A0D3GRR4, A0A0D3GUI7, A0A0D3GZ65, A0A0D3H4M0
TBC/RABGAPs, and Positive regulation of cytokinesis: A0A0D3EVY4, A0A0D3FB20, A0A0D3FH18, A0A0D3FJ36, A0A0D3GRR4, A0A0D3GZ65
LIM domain, and Polysaccharide biosynthesis: A0A0D3GQK8, A0A0D3HSF4, A0A0D3HSF5, A0A0D3HUY2, LIM
Mixed, incl. dDENN domain, and Cofactor assembly of complex C subunit B, CCB2/CCB4: A0A0D3EQF0, A0A0D3FAX6, A0A0D3FN47, A0A0D3G100, A0A0D3H7W0
Rab3GAP catalytic subunit, and Histidine-tRNA ligase: A0A0D3FDS1, A0A0D3FHA8, A0A0D3G3B5, A0A0D3GRH7, A0A0D3H524
Exocyst: A0A0D3ENJ6, A0A0D3EP14, A0A0D3EUC3, A0A0D3EUG4, A0A0D3EVR8, A0A0D3EXK1, A0A0D3EXK2, A0A0D3EXZ5, A0A0D3F0Q4, A0A0D3F5H0, A0A0D3F6T1, A0A0D3FAI3, A0A0D3FE63, A0A0D3FJE7, A0A0D3FJE8, A0A0D3FKA9, A0A0D3FLF6, A0A0D3FQD2, A0A0D3FRY6, A0A0D3FV17, A0A0D3FVU3, A0A0D3G1Y3, A0A0D3G1Y5, A0A0D3G6M7, A0A0D3G6M8, A0A0D3G6S9, A0A0D3G6T1, A0A0D3G6T3, A0A0D3G6T4, A0A0D3G6T8, A0A0D3G8V6, A0A0D3GF01, A0A0D3GHA1, A0A0D3GKD3, A0A0D3GNE4, A0A0D3GNL8, A0A0D3GSJ2, A0A0D3GXN0, A0A0D3GYV7, A0A0D3GZY3, A0A0D3H115, A0A0D3H3D2, A0A0D3H5P0, A0A0D3H7B6, A0A0D3HDN2, A0A0D3HER7, A0A0D3HIG1, A0A0D3HIN8, A0A0D3HKJ5, A0A0D3HN72, A0A0D3HPH1, A0A0D3HQD1, A0A0D3HRN9, A0A0D3HRT4, A0A0D3HSD0, A0A0D3HSV0
Exocyst: A0A0D3ENJ6, A0A0D3EP14, A0A0D3EUC3, A0A0D3EUG4, A0A0D3EVR8, A0A0D3EXK1, A0A0D3EXK2, A0A0D3EXZ5, A0A0D3F0Q4, A0A0D3F5H0, A0A0D3F6T1, A0A0D3FAI3, A0A0D3FE63, A0A0D3FJE7, A0A0D3FJE8, A0A0D3FKA9, A0A0D3FLF6, A0A0D3FQD2, A0A0D3FRY6, A0A0D3FV17, A0A0D3FVU3, A0A0D3G1Y3, A0A0D3G1Y5, A0A0D3G6M7, A0A0D3G6M8, A0A0D3G6S9, A0A0D3G6T1, A0A0D3G8V6, A0A0D3GF01, A0A0D3GHA1, A0A0D3GKD3, A0A0D3GNE4, A0A0D3GNL8, A0A0D3GSJ2, A0A0D3GYV7, A0A0D3H115, A0A0D3H3D2, A0A0D3H5P0, A0A0D3H7B6, A0A0D3HDN2, A0A0D3HER7, A0A0D3HIG1, A0A0D3HIN8, A0A0D3HKJ5, A0A0D3HN72, A0A0D3HPH1, A0A0D3HQD1, A0A0D3HRN9, A0A0D3HRT4, A0A0D3HSD0, A0A0D3HSV0
Exocyst: A0A0D3ENJ6, A0A0D3EUC3, A0A0D3EUG4, A0A0D3EVR8, A0A0D3EXK1, A0A0D3EXK2, A0A0D3EXZ5, A0A0D3F0Q4, A0A0D3F5H0, A0A0D3FAI3, A0A0D3FE63, A0A0D3FJE7, A0A0D3FJE8, A0A0D3FKA9, A0A0D3FLF6, A0A0D3FQD2, A0A0D3FV17, A0A0D3FVU3, A0A0D3G1Y3, A0A0D3G1Y5, A0A0D3G6M7, A0A0D3G6M8, A0A0D3G6S9, A0A0D3G8V6, A0A0D3GF01, A0A0D3GHA1, A0A0D3GKD3, A0A0D3GNE4, A0A0D3GNL8, A0A0D3GSJ2, A0A0D3GYV7, A0A0D3H115, A0A0D3H3D2, A0A0D3H7B6, A0A0D3HDN2, A0A0D3HER7, A0A0D3HIG1, A0A0D3HIN8, A0A0D3HKJ5, A0A0D3HN72, A0A0D3HPH1, A0A0D3HQD1, A0A0D3HRN9, A0A0D3HRT4, A0A0D3HSD0, A0A0D3HSV0
Exocyst: A0A0D3ENJ6, A0A0D3EUC3, A0A0D3EVR8, A0A0D3EXK1, A0A0D3EXZ5, A0A0D3F0Q4, A0A0D3F5H0, A0A0D3FAI3, A0A0D3FE63, A0A0D3FJE8, A0A0D3FKA9, A0A0D3FLF6, A0A0D3FQD2, A0A0D3FV17, A0A0D3FVU3, A0A0D3G1Y3, A0A0D3G1Y5, A0A0D3G6M7, A0A0D3G6M8, A0A0D3G6S9, A0A0D3G8V6, A0A0D3GF01, A0A0D3GHA1, A0A0D3GKD3, A0A0D3GNE4, A0A0D3GNL8, A0A0D3GSJ2, A0A0D3GYV7, A0A0D3H115, A0A0D3H3D2, A0A0D3H7B6, A0A0D3HDN2, A0A0D3HER7, A0A0D3HIG1, A0A0D3HIN8, A0A0D3HKJ5, A0A0D3HQD1, A0A0D3HRN9, A0A0D3HRT4, A0A0D3HSD0, A0A0D3HSV0
Exocyst: A0A0D3ENJ6, A0A0D3EUC3, A0A0D3EVR8, A0A0D3EXZ5, A0A0D3F0Q4, A0A0D3F5H0, A0A0D3FAI3, A0A0D3FE63, A0A0D3FLF6, A0A0D3FQD2, A0A0D3FV17, A0A0D3FVU3, A0A0D3G1Y3, A0A0D3G1Y5, A0A0D3G6M7, A0A0D3G6M8, A0A0D3G6S9, A0A0D3G8V6, A0A0D3GF01, A0A0D3GHA1, A0A0D3GKD3, A0A0D3GNE4, A0A0D3GNL8, A0A0D3GSJ2, A0A0D3GYV7, A0A0D3H115, A0A0D3H3D2, A0A0D3H7B6, A0A0D3HDN2, A0A0D3HIG1, A0A0D3HIN8, A0A0D3HKJ5, A0A0D3HQD1, A0A0D3HRN9, A0A0D3HRT4, A0A0D3HSV0
Exocyst: A0A0D3ENJ6, A0A0D3EUC3, A0A0D3EVR8, A0A0D3F0Q4, A0A0D3F5H0, A0A0D3FAI3, A0A0D3FE63, A0A0D3FLF6, A0A0D3FQD2, A0A0D3FV17, A0A0D3FVU3, A0A0D3G1Y3, A0A0D3G1Y5, A0A0D3G6M8, A0A0D3G8V6, A0A0D3GF01, A0A0D3GHA1, A0A0D3GKD3, A0A0D3GNE4, A0A0D3GNL8, A0A0D3GSJ2, A0A0D3GYV7, A0A0D3H3D2, A0A0D3H7B6, A0A0D3HDN2, A0A0D3HIG1, A0A0D3HIN8, A0A0D3HKJ5, A0A0D3HRN9, A0A0D3HRT4, A0A0D3HSV0
Exocyst: A0A0D3EUC3, A0A0D3EVR8, A0A0D3F0Q4, A0A0D3FAI3, A0A0D3FE63, A0A0D3FLF6, A0A0D3FQD2, A0A0D3FVU3, A0A0D3G1Y3, A0A0D3G1Y5, A0A0D3G6M8, A0A0D3G8V6, A0A0D3GF01, A0A0D3GHA1, A0A0D3GNE4, A0A0D3GNL8, A0A0D3GSJ2, A0A0D3GYV7, A0A0D3H3D2, A0A0D3HDN2, A0A0D3HIG1, A0A0D3HIN8, A0A0D3HKJ5, A0A0D3HRN9, A0A0D3HRT4, A0A0D3HSV0
Golgi to plasma membrane transport, and Extracellular vesicle: A0A0D3EUC3, A0A0D3EVR8, A0A0D3FAI3, A0A0D3FE63, A0A0D3FLF6, A0A0D3FQD2, A0A0D3FVU3, A0A0D3G1Y3, A0A0D3G6M8, A0A0D3G8V6, A0A0D3GF01, A0A0D3GNE4, A0A0D3GSJ2, A0A0D3GYV7, A0A0D3H3D2, A0A0D3HDN2, A0A0D3HIG1, A0A0D3HIN8, A0A0D3HKJ5, A0A0D3HRT4, A0A0D3HSV0
Golgi to plasma membrane transport, and Phagocytic vesicle: A0A0D3EUC3, A0A0D3EVR8, A0A0D3FAI3, A0A0D3FE63, A0A0D3FLF6, A0A0D3FQD2, A0A0D3FVU3, A0A0D3G6M8, A0A0D3G8V6, A0A0D3GNE4, A0A0D3GSJ2, A0A0D3GYV7, A0A0D3H3D2, A0A0D3HDN2, A0A0D3HKJ5, A0A0D3HSV0
Golgi to plasma membrane transport: A0A0D3FAI3, A0A0D3FE63, A0A0D3FLF6, A0A0D3FQD2, A0A0D3FVU3, A0A0D3GNE4, A0A0D3GSJ2, A0A0D3GYV7, A0A0D3HDN2, A0A0D3HKJ5, A0A0D3HSV0
Extracellular vesicle, and Exocyst complex component Sec3: A0A0D3FAI3, A0A0D3FVU3, A0A0D3GYV7, A0A0D3HKJ5, A0A0D3HSV0
Pollen receptor-like kinase 1-6/SFR4-like, and Leucine Rich Repeat: A0A0D3FA07, A0A0D3GIZ8, A0A0D3GV07, A0A0D3HFX5, A0A0D3HSI8
Clathrin binding, and Helicase-associated domain: A0A0D3EIZ4, A0A0D3ELX5, A0A0D3EPR7, A0A0D3ER78, A0A0D3ERF6, A0A0D3ESU4, A0A0D3EUG2, A0A0D3EW23, A0A0D3EX13, A0A0D3F1F0, A0A0D3F4X2, A0A0D3F4X3, A0A0D3F718, A0A0D3F957, A0A0D3FA15, A0A0D3FBQ9, A0A0D3FBT7, A0A0D3FCW6, A0A0D3FDD5, A0A0D3FIK4, A0A0D3FP30, A0A0D3FQV0, A0A0D3FW09, A0A0D3FZF6, A0A0D3FZR5, A0A0D3G7V7, A0A0D3GAG3, A0A0D3GDE4, A0A0D3GJJ2, A0A0D3GKF4, A0A0D3GL30, A0A0D3GNC1, A0A0D3GP25, A0A0D3GUU6, A0A0D3GXW9, A0A0D3H173, A0A0D3H3D6, A0A0D3HEL0, A0A0D3HEP2, A0A0D3HH57, A0A0D3HSH4
Clathrin coat, and ANTH domain superfamily: A0A0D3EIZ4, A0A0D3ELX5, A0A0D3EPR7, A0A0D3ER78, A0A0D3ERF6, A0A0D3ESU4, A0A0D3EUG2, A0A0D3EW23, A0A0D3F1F0, A0A0D3F4X2, A0A0D3F4X3, A0A0D3F718, A0A0D3F957, A0A0D3FA15, A0A0D3FBQ9, A0A0D3FBT7, A0A0D3FCW6, A0A0D3FDD5, A0A0D3FIK4, A0A0D3FP30, A0A0D3FQV0, A0A0D3FW09, A0A0D3FZF6, A0A0D3FZR5, A0A0D3GDE4, A0A0D3GJJ2, A0A0D3GKF4, A0A0D3GL30, A0A0D3GUU6, A0A0D3GXW9, A0A0D3H173, A0A0D3H3D6, A0A0D3HEL0, A0A0D3HEP2, A0A0D3HH57, A0A0D3HSH4
Clathrin coat, and ANTH domain superfamily: A0A0D3EIZ4, A0A0D3ELX5, A0A0D3EPR7, A0A0D3ER78, A0A0D3ERF6, A0A0D3EUG2, A0A0D3EW23, A0A0D3F1F0, A0A0D3F4X2, A0A0D3F718, A0A0D3F957, A0A0D3FA15, A0A0D3FBT7, A0A0D3FCW6, A0A0D3FDD5, A0A0D3FIK4, A0A0D3FP30, A0A0D3FQV0, A0A0D3FZR5, A0A0D3GDE4, A0A0D3GJJ2, A0A0D3GKF4, A0A0D3GL30, A0A0D3GUU6, A0A0D3GXW9, A0A0D3H173, A0A0D3H3D6, A0A0D3HEL0, A0A0D3HEP2, A0A0D3HH57, A0A0D3HSH4
Clathrin coat, and Helicase-associated domain: A0A0D3EIZ4, A0A0D3ELX5, A0A0D3EPR7, A0A0D3ER78, A0A0D3ERF6, A0A0D3EUG2, A0A0D3EW23, A0A0D3F4X2, A0A0D3F718, A0A0D3F957, A0A0D3FA15, A0A0D3FBT7, A0A0D3FCW6, A0A0D3FDD5, A0A0D3FIK4, A0A0D3FP30, A0A0D3FZR5, A0A0D3GJJ2, A0A0D3GL30, A0A0D3GXW9, A0A0D3H173, A0A0D3H3D6, A0A0D3HEL0, A0A0D3HEP2, A0A0D3HH57, A0A0D3HSH4
Clathrin coat, and Eps15 homology domain: A0A0D3EIZ4, A0A0D3ER78, A0A0D3ERF6, A0A0D3EUG2, A0A0D3F4X2, A0A0D3F718, A0A0D3F957, A0A0D3FA15, A0A0D3FBT7, A0A0D3FCW6, A0A0D3FDD5, A0A0D3FIK4, A0A0D3FP30, A0A0D3FZR5, A0A0D3GL30, A0A0D3GXW9, A0A0D3HEL0, A0A0D3HEP2, A0A0D3HH57, A0A0D3HSH4
LDL clearance, and NECAP, PHear domain: A0A0D3ER78, A0A0D3ERF6, A0A0D3F4X2, A0A0D3F957, A0A0D3FA15, A0A0D3FCW6, A0A0D3FDD5, A0A0D3FIK4, A0A0D3GL30, A0A0D3GXW9, A0A0D3HEP2, A0A0D3HH57, A0A0D3HSH4
LDL clearance: A0A0D3ERF6, A0A0D3F957, A0A0D3FCW6, A0A0D3HH57, A0A0D3HSH4
Mixed, incl. pH reduction, and Brassinosteroid receptor BRI1, island domain: A0A0D3F0V2, A0A0D3FJH3, A0A0D3FPM8, A0A0D3G903, A0A0D3G912, A0A0D3GK77, A0A0D3GNN4, A0A0D3GQR3, A0A0D3GZ93, A0A0D3H3J8
Mixed, incl. pH reduction, and Regulation of meristem structural organization: A0A0D3FJH3, A0A0D3FPM8, A0A0D3G903, A0A0D3GK77, A0A0D3GNN4
LDL clearance, and Muniscin, C-terminal: A0A0D3F4X2, A0A0D3FA15, A0A0D3FDD5, A0A0D3FIK4, A0A0D3GXW9
AP-type membrane coat adaptor complex, and Glucosylceramidase activity: A0A0D3ENK6, A0A0D3ENL6, A0A0D3EPH2, A0A0D3EPX4, A0A0D3ESZ5, A0A0D3EXU8, A0A0D3EZ94, A0A0D3FBS5, A0A0D3FFS1, A0A0D3FFS2, A0A0D3FPV1, A0A0D3FQI7, A0A0D3FQI8, A0A0D3FV66, A0A0D3G728, A0A0D3GAC9, A0A0D3GB89, A0A0D3GD94, A0A0D3GTN3, A0A0D3GVN9, A0A0D3GVP0, A0A0D3GZX6, A0A0D3H244, A0A0D3H4J6, A0A0D3H8F2, A0A0D3HCV9, A0A0D3HEM9, A0A0D3HGK7, A0A0D3HH64, A0A0D3HTM0, A0A0D3HV76
AP-type membrane coat adaptor complex, and Glucosylceramidase activity: A0A0D3ENK6, A0A0D3EPH2, A0A0D3EPX4, A0A0D3ESZ5, A0A0D3EXU8, A0A0D3EZ94, A0A0D3FBS5, A0A0D3FFS1, A0A0D3FFS2, A0A0D3FPV1, A0A0D3FQI7, A0A0D3FQI8, A0A0D3FV66, A0A0D3G728, A0A0D3GAC9, A0A0D3GD94, A0A0D3GTN3, A0A0D3GVN9, A0A0D3GVP0, A0A0D3GZX6, A0A0D3H244, A0A0D3H8F2, A0A0D3HCV9, A0A0D3HEM9, A0A0D3HGK7, A0A0D3HV76
AP-type membrane coat adaptor complex, and Beta-glucosidase GBA2-type: A0A0D3EPH2, A0A0D3ESZ5, A0A0D3EXU8, A0A0D3EZ94, A0A0D3FBS5, A0A0D3FFS1, A0A0D3FFS2, A0A0D3FQI7, A0A0D3FQI8, A0A0D3FV66, A0A0D3G728, A0A0D3GAC9, A0A0D3GD94, A0A0D3GTN3, A0A0D3GVN9, A0A0D3GZX6, A0A0D3H244, A0A0D3HCV9, A0A0D3HEM9, A0A0D3HGK7, A0A0D3HV76
